YL32 (AGStecher/OMM12-Resource): L-lysine degradation X
Organism: Enterocloster clostridioformis
5 reactions and 2 genes.

1. 3-aminopropanal:NAD+ oxidoreductase (rxn00653_c0), EC 1.2.1.3, 1.1.1.70
   2 H+ + NADH + beta-Alanine ⇌ H2O + NAD + 3-Aminopropanal  (cytosol)
   Genes: QQR03842_1

2. putrescine:2-oxoglutarate aminotransferase (rxn00856_c0), EC 2.6.1.82
   2-Oxoglutarate + Putrescine → L-Glutamate + 4-Aminobutanal  (cytosol)
   Genes: QQQ99306_1

3. 5-Aminopentanoate:2-oxoglutarate aminotransferase (rxn01631_c0), EC 2.6.1.48
   2-Oxoglutarate + 5-Aminopentanoate ⇌ L-Glutamate + 5-Oxopentanoate  (cytosol)
   Genes: QQQ99306_1

4. 4-aminobutanal:NAD+ 1-oxidoreductase (rxn01851_c0), EC 1.2.1.3, 1.1.1.70
   H2O + NAD + 4-Aminobutanal → 2 H+ + NADH + GABA  (cytosol)
   Genes: QQR03842_1

5. rxn05118 (rxn05118_c0), EC 2.6.1.82
   4-Aminobutanal ⇌ H2O + 1-Pyrroline  (cytosol)
   Genes: QQQ99306_1

Genes: QQR03842_1, QQQ99306_1